UMP biosynthesis via salvage pathway in Paraburkholderia dioscoreae

Class: Pyrimidine metabolism. Proteins placed by automatic annotation (unreviewed entries).

Sub-pathway: UMP from uracil
Step 1 of 1: uracil phosphoribosyltransferase (EC 2.4.2.9). Genes: upp (PDMSB3_1272, A0A5Q4ZBS9)
  UMP + diphosphate = 5-phospho-alpha-D-ribose 1-diphosphate + uracil [RHEA:13017]
